1-deoxy-D-xylulose 5-phosphate biosynthesis in Gillisia mitskevichiae

Class: Metabolic intermediate biosynthesis. Proteins placed by automatic annotation (unreviewed entries).

Sub-pathway: 1-deoxy-D-xylulose 5-phosphate from D-glyceraldehyde 3-phosphate and pyruvate
Step 1 of 1: 1-deoxy-D-xylulose-5-phosphate synthase (EC 2.2.1.7). Genes: dxs (BC962_0528, A0A495PYN5)
  D-glyceraldehyde 3-phosphate + pyruvate + H(+) = 1-deoxy-D-xylulose 5-phosphate + CO2 [RHEA:12605]
